Peptidoglycan biosynthesis in Clavibacter phaseoli

Class: Cell wall biogenesis. Proteins placed by automatic annotation (unreviewed entries).

Member: D-alanine--D-alanine ligase (EC 6.3.2.4). Genes: ddl (ITJ42_02035, A0A8I0S5S1), ddl (ITJ42_07660, A0A8I0S8P5), ddl (ITJ42_08770, A0A8I0VCU7)
  2 D-alanine + ATP = D-alanyl-D-alanine + ADP + phosphate + H(+) [RHEA:11224]
Member: UDP-N-acetylmuramate dehydrogenase (EC 1.3.1.98). Genes: murB (ITJ42_09690, A0A8I0SKL9)
  UDP-N-acetyl-alpha-D-muramate + NADP(+) = UDP-N-acetyl-3-O-(1-carboxyvinyl)-alpha-D-glucosamine + NADPH + H(+) [RHEA:12248]
Member: glutamate racemase (EC 5.1.1.3). Genes: murI (ITJ42_02310, A0A8I0VBM1)
  L-glutamate = D-glutamate [RHEA:12813]
Member: UDP-N-acetylmuramoyl-L-alanine--D-glutamate ligase (EC 6.3.2.9). Genes: murD (ITJ42_11950, A0A8I0SA93)
  UDP-N-acetyl-alpha-D-muramoyl-L-alanine + D-glutamate + ATP = UDP-N-acetyl-alpha-D-muramoyl-L-alanyl-D-glutamate + ADP + phosphate + H(+) [RHEA:16429]
Member: UDP-N-acetylglucosamine 1-carboxyvinyltransferase (EC 2.5.1.7). Genes: murA (ITJ42_02050, A0A8I0SB24)
  phosphoenolpyruvate + UDP-N-acetyl-alpha-D-glucosamine = UDP-N-acetyl-3-O-(1-carboxyvinyl)-alpha-D-glucosamine + phosphate [RHEA:18681]
Member: UDP-N-acetylmuramate--L-alanine ligase (EC 6.3.2.8). Genes: murC (ITJ42_11935, A0A8I0SC42)
  UDP-N-acetyl-alpha-D-muramate + L-alanine + ATP = UDP-N-acetyl-alpha-D-muramoyl-L-alanine + ADP + phosphate + H(+) [RHEA:23372]
Member: UDP-N-acetylmuramoyl-tripeptide--D-alanyl-D-alanine ligase (EC 6.3.2.10). Genes: murF (ITJ42_11960, A0A8I0SEE9)
  D-alanyl-D-alanine + UDP-N-acetyl-alpha-D-muramoyl-L-alanyl-gamma-D-glutamyl-meso-2,6-diaminopimelate + ATP = UDP-N-acetyl-alpha-D-muramoyl-L-alanyl-gamma-D-glutamyl-meso-2,6-diaminopimeloyl-D-alanyl-D-alanine + ADP + phosphate + H(+) [RHEA:28374]
Member: phospho-N-acetylmuramoyl-pentapeptide-transferase (EC 2.7.8.13). Genes: mraY (ITJ42_11955, A0A8I0S858)
  UDP-N-acetyl-alpha-D-muramoyl-L-alanyl-gamma-D-glutamyl-meso-2,6-diaminopimeloyl-D-alanyl-D-alanine + di-trans,octa-cis-undecaprenyl phosphate = di-trans,octa-cis-undecaprenyl diphospho-N-acetyl-alpha-D-muramoyl-L-alanyl-D-glutamyl-meso-2,6-diaminopimeloyl-D-alanyl-D-alanine + UMP [RHEA:28386]
Member: undecaprenyldiphospho-muramoylpentapeptide beta-N-acetylglucosaminyltransferase (EC 2.4.1.227). Genes: murG (ITJ42_11940, A0A8I0SAJ3)
  di-trans,octa-cis-undecaprenyl diphospho-N-acetyl-alpha-D-muramoyl-L-alanyl-D-glutamyl-meso-2,6-diaminopimeloyl-D-alanyl-D-alanine + UDP-N-acetyl-alpha-D-glucosamine = di-trans,octa-cis-undecaprenyl diphospho-[N-acetyl-alpha-D-glucosaminyl-(1->4)]-N-acetyl-alpha-D-muramoyl-L-alanyl-D-glutamyl-meso-2,6-diaminopimeloyl-D-alanyl-D-alanine + UDP + H(+) [RHEA:31227]
Member: lipid II isoglutaminyl synthase (glutamine-hydrolyzing) (EC 6.3.5.13); glutaminase (EC 3.5.1.2). Genes: gatD (ITJ42_00425, A0A8I0S3S7)
  beta-D-GlcNAc-(1->4)-Mur2Ac(oyl-L-Ala-gamma-D-Glu-L-Lys-D-Ala-D-Ala)-di-trans,octa-cis-undecaprenyl diphosphate + L-glutamine + ATP + H2O = beta-D-GlcNAc-(1->4)-Mur2Ac(oyl-L-Ala-D-isoglutaminyl-L-Lys-D-Ala-D-Ala)-di-trans,octa-cis-undecaprenyl diphosphate + L-glutamate + ADP + phosphate + H(+) [RHEA:57928]
  L-glutamine + H2O = L-glutamate + NH4(+) [RHEA:15889]
Member: lipid II isoglutaminyl synthase (glutamine-hydrolyzing) (EC 6.3.5.13). Genes: murT (ITJ42_00430, A0A8I0SAJ4)
  beta-D-GlcNAc-(1->4)-Mur2Ac(oyl-L-Ala-gamma-D-Glu-L-Lys-D-Ala-D-Ala)-di-trans,octa-cis-undecaprenyl diphosphate + L-glutamine + ATP + H2O = beta-D-GlcNAc-(1->4)-Mur2Ac(oyl-L-Ala-D-isoglutaminyl-L-Lys-D-Ala-D-Ala)-di-trans,octa-cis-undecaprenyl diphosphate + L-glutamate + ADP + phosphate + H(+) [RHEA:57928]
  beta-D-GlcNAc-(1->4)-Mur2Ac(oyl-L-Ala-gamma-D-Glu-L-Lys-D-Ala-D-Ala)-di-trans,octa-cis-undecaprenyl diphosphate + ATP = beta-D-GlcNAc-(1->4)-Mur2Ac(oyl-L-Ala-gamma-D-O-P-Glu-L-Lys-D-Ala-D-Ala)-di-trans,octa-cis-undecaprenyl diphosphate + ADP [RHEA:59488]
  beta-D-GlcNAc-(1->4)-Mur2Ac(oyl-L-Ala-gamma-D-O-P-Glu-L-Lys-D-Ala-D-Ala)-di-trans,octa-cis-undecaprenyl diphosphate + NH4(+) = beta-D-GlcNAc-(1->4)-Mur2Ac(oyl-L-Ala-D-isoglutaminyl-L-Lys-D-Ala-D-Ala)-di-trans,octa-cis-undecaprenyl diphosphate + phosphate + H(+) [RHEA:57932]
Other members. Genes: murE (ITJ42_11965, A0A8I0SBT5)
